External stimuli response > salinity > gibberellin-abscisic acid signalling pathways crosstalk
Marchantia polymorpha, MapMan bin assignment (PLAZA 5.0)

Identifier: 26.6.2
Parent bin: External stimuli response > salinity
Child terms with annotated genes: External stimuli response > salinity > gibberellin-abscisic acid signalling pathways crosstalk > transcription factor (DELLA) (2)

External stimuli response > salinity > gibberellin-abscisic acid signalling pathways crosstalk > transcription factor (DELLA) (2):
- Mapoly0058s0044
- Mapoly0003s0271
